Glutathione metabolism in Roseivirga spongicola

Class: Sulfur metabolism. Proteins placed by automatic annotation (unreviewed entries).

Member: gamma-glutamyltransferase (EC 2.3.2.2); glutathione gamma-glutamate hydrolase (EC 3.4.19.13). Genes: AWW68_11865 (A0A150X6D7)
  an N-terminal (5-L-glutamyl)-[peptide] + an alpha-amino acid = 5-L-glutamyl amino acid + an N-terminal L-alpha-aminoacyl-[peptide] [RHEA:23904]
  an S-substituted glutathione + H2O = an S-substituted L-cysteinylglycine + L-glutamate [RHEA:59468]
  glutathione + H2O = L-cysteinylglycine + L-glutamate [RHEA:28807]
